# Biotin metabolism - Paenibacillus baekrokdamisoli
KEGG pathway pbk00780
Organism: Paenibacillus baekrokdamisoli (Prokaryotes > Bacteria > Bacilli > Paenibacillus)
Derived from the reference map by orthology, which does not show that the pathway is active here.
Class: Metabolism > Metabolism of cofactors and vitamins

[Biotin biosynthesis, pimeloyl-ACP/CoA => biotin (module M00123, complete in this genome)]
Step 1: Pimeloyl-[acyl-carrier protein] => 8-Amino-7-oxononanoate. Pimeloyl-[acyl-carrier protein] + L-Alanine <=> 8-Amino-7-oxononanoate + Acyl-carrier protein + CO2 (R10124, EC 2.3.1.47). Catalysed by 8-amino-7-oxononanoate synthase: bioF (Back11_03880).
Step 2: New starting compound: Pimeloyl-CoA => 8-Amino-7-oxononanoate. Pimeloyl-CoA + L-Alanine <=> 8-Amino-7-oxononanoate + CoA + CO2 (R03210, EC 2.3.1.47). Catalysed by 8-amino-7-oxononanoate synthase: bioF.
Step 3: 8-Amino-7-oxononanoate => 7,8-Diaminononanoate. S-Adenosyl-L-methionine + 8-Amino-7-oxononanoate <=> S-Adenosyl-4-methylthio-2-oxobutanoate + 7,8-Diaminononanoate (R03231, EC 2.6.1.62). Catalysed by adenosylmethionine---8-amino-7-oxononanoate aminotransferase: bioA (Back11_03850).
Step 4: 7,8-Diaminononanoate => Dethiobiotin. ATP + 7,8-Diaminononanoate + CO2 <=> ADP + Orthophosphate + Dethiobiotin (R03182, EC 6.3.3.3). Catalysed by dethiobiotin synthetase: bioD (Back11_03860).
Step 5: Dethiobiotin => Biotin. Dethiobiotin + Sulfur donor + 2 S-Adenosyl-L-methionine + 2 e- + 2 H+ <=> Biotin + 2 L-Methionine + 2 5'-Deoxyadenosine (R01078, EC 2.8.1.6). Catalysed by biotin synthase: bioB (Back11_03870).

[Pimeloyl-ACP biosynthesis, BioC-BioH pathway, malonyl-ACP => pimeloyl-ACP (module M00572, partly present)]
Step 1: Malonyl-[acyl-carrier protein] => Malonyl-[acp] methyl ester. S-Adenosyl-L-methionine + Malonyl-[acyl-carrier protein] <=> S-Adenosyl-L-homocysteine + Malonyl-[acp] methyl ester (R09543, EC 2.1.1.197). Catalysed by malonyl-CoA O-methyltransferase: bioC (Back11_03900).
Step 2: Malonyl-[acp] methyl ester => 3-Ketoglutaryl-[acp] methyl ester. Malonyl-[acp] methyl ester + Malonyl-[acyl-carrier protein] <=> 3-Ketoglutaryl-[acp] methyl ester + CO2 + Acyl-carrier protein (R10115, EC 2.3.1.179). Catalysed by 3-oxoacyl-[acyl-carrier-protein] synthase II: pksF (Back11_01770), Back11_11110, fabF (Back11_22520).
Step 3: 3-Ketoglutaryl-[acp] methyl ester => 3-Hydroxyglutaryl-[acp] methyl ester. 3-Ketoglutaryl-[acp] methyl ester + NADPH + H+ <=> 3-Hydroxyglutaryl-[acp] methyl ester + NADP+ (R10116, EC 1.1.1.100). Catalysed by 3-oxoacyl-[acyl-carrier protein] reductase: Back11_08280, fabG_1 (Back11_08870), fabG_3 (Back11_21510), fabG_4 (Back11_22540), fabG_5 (Back11_30170), Back11_34440, Back11_37310, fabG_6 (Back11_39320), Back11_49940, Back11_58260, fabG_9 (Back11_60480), Back11_62630.
Step 4: 3-Hydroxyglutaryl-[acp] methyl ester => Enoylglutaryl-[acp] methyl ester. 3-Hydroxyglutaryl-[acp] methyl ester <=> Enoylglutaryl-[acp] methyl ester + H2O (R10117, EC 4.2.1.59). Catalysed by 3-hydroxyacyl-[acyl-carrier-protein] dehydratase: fabZ (Back11_52280).
Step 5: Enoylglutaryl-[acp] methyl ester => Glutaryl-[acp] methyl ester. Reaction R10118. No gene is listed for this step.
Step 6: Glutaryl-[acp] methyl ester => 3-Ketopimeloyl-[acp] methyl ester. Glutaryl-[acp] methyl ester + Malonyl-[acyl-carrier protein] <=> 3-Ketopimeloyl-[acp] methyl ester + CO2 + Acyl-carrier protein (R10119, EC 2.3.1.179). Catalysed by 3-oxoacyl-[acyl-carrier-protein] synthase II: pksF, Back11_11110, fabF.
Step 7: 3-Ketopimeloyl-[acp] methyl ester => 3-Hydroxypimeloyl-[acp] methyl ester. 3-Ketopimeloyl-[acp] methyl ester + NADPH + H+ <=> 3-Hydroxypimeloyl-[acp] methyl ester + NADP+ (R10120, EC 1.1.1.100). Catalysed by 3-oxoacyl-[acyl-carrier protein] reductase: Back11_08280, fabG_1, fabG_3, fabG_4, fabG_5, Back11_34440, Back11_37310, fabG_6, Back11_49940, Back11_58260, fabG_9, Back11_62630.
Step 8: 3-Hydroxypimeloyl-[acp] methyl ester => Enoylpimeloyl-[acp] methyl ester. 3-Hydroxypimeloyl-[acp] methyl ester <=> Enoylpimeloyl-[acp] methyl ester + H2O (R10121, EC 4.2.1.59). Catalysed by 3-hydroxyacyl-[acyl-carrier-protein] dehydratase: fabZ.
Step 9: Enoylpimeloyl-[acp] methyl ester => Pimeloyl-[acyl-carrier protein] methyl ester. Reaction R10122. No gene is listed for this step.
Step 10: Pimeloyl-[acyl-carrier protein] methyl ester => Pimeloyl-[acyl-carrier protein]. Pimeloyl-[acyl-carrier protein] methyl ester + H2O <=> Pimeloyl-[acyl-carrier protein] + Methanol (R09725, EC 3.1.1.85). Catalysed by pimeloyl-[acyl-carrier protein] methyl ester esterase: bioH (Back11_03890).

[Further reactions]
  8-Amino-7-(carboxyamino)nonanoate => Dethiobiotin. 8-Amino-7-(carboxyamino)nonanoate + ATP <=> Dethiobiotin + ADP + Orthophosphate (R12934, EC 6.3.3.3). Catalysed by dethiobiotin synthetase: bioD.
  Biotin => Biotinyl-5'-AMP. ATP + Biotin <=> Diphosphate + Biotinyl-5'-AMP (R01074, EC 6.3.4.15). Catalysed by BirA family transcriptional regulator, biotin operon repressor / biotin---[acetyl-CoA-carboxylase] ligase: birA (Back11_23020).
  Biotinyl-5'-AMP => Holo-[carboxylase]. Biotinyl-5'-AMP + Apo-[carboxylase] <=> AMP + Holo-[carboxylase] (R05145, EC 6.3.4.15). Catalysed by BirA family transcriptional regulator, biotin operon repressor / biotin---[acetyl-CoA-carboxylase] ligase: birA.

[Modules complete in this genome]
  Biotin biosynthesis, pimeloyl-ACP/CoA => biotin (M00123)
